Organism: Cohnella zeiphila. Proteins placed by automatic annotation (unreviewed entries).

Sub-pathway: 5-phospho-alpha-D-ribose 1-diphosphate from D-ribose 5-phosphate (route I)
Step 1 of 1: ribose-phosphate diphosphokinase (EC 2.7.6.1). Genes: prs (H7C18_20890, A0A7X0SNQ9), prs (H7C18_31045, A0A7X0SUW7)
  D-ribose 5-phosphate + ATP = 5-phospho-alpha-D-ribose 1-diphosphate + AMP + H(+) [RHEA:15609]

Not placed at a step:
Member: phosphopentomutase (EC 5.4.2.7). Genes: deoB (H7C18_06060, A0A7X0VTY9)
  2-deoxy-alpha-D-ribose 1-phosphate = 2-deoxy-D-ribose 5-phosphate [RHEA:27658]
  alpha-D-ribose 1-phosphate = D-ribose 5-phosphate [RHEA:18793]

Pathway: 5-phospho-alpha-D-ribose 1-diphosphate biosynthesis (metabolic intermediate biosynthesis) in Cohnella zeiphila.
